Siroheme biosynthesis in Penicillium vulpinum

Class: Porphyrin-containing compound metabolism. Proteins placed by automatic annotation (unreviewed entries).

Sub-pathway: sirohydrochlorin from precorrin-2
Step 1 of 1: precorrin-2 dehydrogenase (EC 1.3.1.76). Genes: PENVUL_c009G09817 (A0A1V6S3W4)
  precorrin-2 + NAD(+) = sirohydrochlorin + NADH + 2 H(+) [RHEA:15613]
